A KEGG organism pathway
Organism: Eulemur rufifrons (Bennett's brown lemur) (Eukaryotes > Animals > Mammals > Primates)
Genes are placed on KEGG's reference pathway by orthology. The organism may not use every step.
Only part of this genome's gene assignments is listed here.

Interactions and regulation (reference wiring, genes placed by orthology):
* CASP3 activates XKR9.
* CASP3 inhibits ATP8A1 group (ATP8A1, ATP8A2, ATP11C, ATP11A, ATP11B, 138382480 [DRS2]).
* XKR9 binds BSG.
* XKR9 changes state to Phosphatidylserine.
* Phosphatidylserine binds MFGE8, GAS6, PROS1, ADGRB1, TIMD4/HAVCR2, AGER and STAB1/STAB2.
* MFGE8 binds ITGAV.
* ITGAV binds ITGB3/ITGB5/138380615 [ITGB3].
* ITGB3/ITGB5/138380615 [ITGB3] binds PTK2.
* PTK2 phosphorylates BCAR1.
* BCAR1 binds CRK/CRKL.
* CRK/CRKL activates DOCK1 by binding.
* DOCK1 activates RAC1.
* RAC1 activates ABCA1.
* GAS6 binds MERTK, AXL and TYRO3.
* MERTK indirectly activates MAPK3/MAPK1.
* MAPK3/MAPK1 indirectly induces expression of PTGS2 and ATP2A3/ATP2A1/ATP2A2.
* PTGS2 indirectly activates Prostaglandin E2.
* Prostaglandin E2 activates PTGER2/PTGER4.
* PTGER2/PTGER4 indirectly activates CREB1.
* CREB1 induces expression of TGFB1.
* ATP2A3/ATP2A1/ATP2A2 indirectly inhibits CAMK2D group (CAMK2D, CAMK2G, CAMK2B, CAMK2A).
* CAMK2D group phosphorylates MAPK13 group (MAPK13, MAPK14, MAPK11, MAPK12).
* MAPK13 group phosphorylates MAPKAPK2.
* MAPKAPK2 changes state to ALOX5 (phosphorylation).
* AXL binds ELMO1.
* ELMO1 binds DOCK1.
* TYRO3 binds ELMO1.
* PROS1 binds MERTK and TYRO3.
* ADGRB1 binds ELMO1.
* TIMD4/HAVCR2 activates RAC1.
* AGER binds RAC1.
* ATP8A1 group binds CDC50B/CDC50A/138385709 [TMEM30].
* ATP8A1 group changes state to Phosphatidylserine.
* ATP binds P2RY2/P2RY12.
* UTP binds P2RY2/P2RY12.
* Sphingosine 1-phosphate binds S1PR1.
* S1PR1 activates NFATC2 group (NFATC2, NFATC1, NFATC3, NFATC4).
* NFATC2 group induces expression of HIF1A/ARNT.
* HIF1A/ARNT induces expression of EPO.
* EPO binds EPOR.
* EPOR activates JAK2.
* JAK2 phosphorylates MAPK3/MAPK1.
* MAPK3/MAPK1 activates CEBPB.
* CEBPB induces expression of PPARG.
* PPARG binds RXRA.
* PPARG induces expression of MERTK, GAS6 and MFGE8.
* CX3CL1 binds CX3CR1.
* CX3CR1 indirectly induces expression of MERTK.
* ANO6 group (ANO6, ANO3, ANO4, ANO5, 138390248 [ANO7], 138384745 [ANO9]) changes state to Phosphatidylserine.
* CALR/138390281 [CALR] binds LRP1 and C1QA/C1QB.
* C1QA/C1QB binds LRP1 and SCARF1.
* ADAM17/ADAM10/ADAM9 inhibits MERTK.
* MEGF11/MEGF10 binds C1QA/C1QB.
* MAP2K1/MAP2K2 phosphorylates MAPK3/MAPK1.
* RAB5A/RAB5B/RAB5C binds TGFBRAP1 group (TGFBRAP1, VPS8, VPS11, VPS16, VPS18, VPS33A).
* S-Adenosyl-L-methionine activates DNMT3A.
* DNMT3A indirectly inhibits DUSP5 group (DUSP5, DUSP8, DUSP7, DUSP4, DUSP16, DUSP2).
* DUSP5 group inhibits MAPK3/MAPK1.
* SLC66A1 changes state to L-Arginine.
* VPS11 group (VPS11, VPS16, VPS18, VPS33A, VPS39, VPS41) binds RAB7A/RAB7B.
* LIPA activates NR1H3/NR1H2 and PPARD/PPARG.
* NR1H3/NR1H2 induces expression of ALOX15, ABCA1 and TGFB1.
* PLA2G15 activates PPARD/PPARG.

Genes:
* UQCRFS1 (138374369): ubiquinol-cytochrome c reductase iron-sulfur subunit [K00411; EC 7.1.1.8]
* ALOX15 (138392544): arachidonate 15-lipoxygenase [K00460; EC 1.13.11.33]
* ALOX5 (138376248): arachidonate 5-lipoxygenase [K00461; EC 1.13.11.34]
* LIPA (138376629): lysosomal acid lipase/cholesteryl ester hydrolase [K01052; EC 3.1.1.13]
* ARG2 (138380694): arginase [K01476; EC 3.5.3.1]
* ARG1 (138395753): arginase [K01476; EC 3.5.3.1]
* ODC1 (138399618): ornithine decarboxylase [K01581; EC 4.1.1.17]
* CASP3 (138399057): caspase 3 [K02187; EC 3.4.22.56]
* PANX1 (138383919): pannexin 1 [K03443]
* PROS1 (138387884): protein S [K03908]
* C1QA (138389219): complement C1q subcomponent subunit A [K03986]
* C1QB (138389221): complement C1q subcomponent subunit B [K03987]
* CX3CR1 (138386787): CX3C chemokine receptor 1 [K04192]
* PTGER2 (138379954): prostaglandin E receptor 2 [K04259]
* PTGER4 (138398173): prostaglandin E receptor 4 [K04261]
* P2RY2 (138384026): P2Y purinoceptor 2 [K04269]
* S1PR1 (138390198): sphingosine 1-phosphate receptor 1 [K04288]
* P2RY12 (138386576): P2Y purinoceptor 12 [K04298]
* MAP2K1 (138392142): mitogen-activated protein kinase kinase 1 [K04368; EC 2.7.12.2]
* MAP2K2 (138390757): mitogen-activated protein kinase kinase 2 [K04369; EC 2.7.12.2]
* MAPK3 (138394041): mitogen-activated protein kinase 1/3 [K04371; EC 2.7.11.24]
* MAPK1 (138401920): mitogen-activated protein kinase 1/3 [K04371; EC 2.7.11.24]
* RAC1 (138394525): Ras-related C3 botulinum toxin substrate 1 [K04392]
* CASP7 (138375974): caspase 7 [K04397; EC 3.4.22.60]
* CRK (138392615): C-crk adapter molecule crk [K04438]
* CRKL (138401670): C-crk adapter molecule crk [K04438]
* MAPK13 (138395244): p38 MAP kinase [K04441; EC 2.7.11.24]
* MAPK14 (138395533): p38 MAP kinase [K04441; EC 2.7.11.24]
* MAPK11 (138396253): p38 MAP kinase [K04441; EC 2.7.11.24]
* MAPK12 (138397578): p38 MAP kinase [K04441; EC 2.7.11.24]
* MAPKAPK2 (138375558): mitogen-activated protein kinase-activated protein kinase 2 [K04443; EC 2.7.11.1]
* NFATC1 (138383435): nuclear factor of activated T-cells, cytoplasmic 1 [K04446]
* JAK2 (138387249): Janus kinase 2 [K04447; EC 2.7.10.2]
* DUSP5 (138376269): dual specificity protein phosphatase [K04459; EC 3.1.3.16, 3.1.3.48]
* DUSP8 (138384743): dual specificity protein phosphatase [K04459; EC 3.1.3.16, 3.1.3.48]
* DUSP7 (138386921): dual specificity protein phosphatase [K04459; EC 3.1.3.16, 3.1.3.48]
* DUSP4 (138393630): dual specificity protein phosphatase [K04459; EC 3.1.3.16, 3.1.3.48]
* DUSP16 (138396482): dual specificity protein phosphatase [K04459; EC 3.1.3.16, 3.1.3.48]
* DUSP2 (138399888): dual specificity protein phosphatase [K04459; EC 3.1.3.16, 3.1.3.48]
* PPARD (138396051): peroxisome proliferator-activated receptor delta [K04504]
* CAMK2D (138375514): calcium/calmodulin-dependent protein kinase (CaM kinase) II [K04515; EC 2.7.11.17]
* CAMK2G (138376203): calcium/calmodulin-dependent protein kinase (CaM kinase) II [K04515; EC 2.7.11.17]
* CAMK2B (138377307): calcium/calmodulin-dependent protein kinase (CaM kinase) II [K04515; EC 2.7.11.17]
* CAMK2A (138393213): calcium/calmodulin-dependent protein kinase (CaM kinase) II [K04515; EC 2.7.11.17]
* LRP1 (138397574): low-density lipoprotein receptor-related protein 1 (alpha-2-macroglobulin receptor) [K04550]
* ADGRB1 (138381603): adhesion G protein-coupled receptor B1 [K04596]
* SPHK2 (138375046): sphingosine kinase [K04718; EC 2.7.1.91]
* SPHK1 (138392411): sphingosine kinase [K04718; EC 2.7.1.91]
* EPOR (138400787): erythropoietin receptor [K05079]
* AXL (138374459): AXL receptor tyrosine kinase [K05115; EC 2.7.10.1]
* TYRO3 (138376687): TYRO3 protein tyrosine kinase 3 [K05116; EC 2.7.10.1]
* MERTK (138399606): c-mer proto-oncogene tyrosine kinase [K05117; EC 2.7.10.1]
* EPO (138394521): erythropoietin [K05437]
* IL10 (138375686): interleukin 10 [K05443]
* GAS6 (138383021): growth arrest-specific 6 [K05464]
* CX3CL1 (138402104): C-X3-C motif chemokine 1 [K05508]
* ABCA1 (138388442): ATP-binding cassette, subfamily A (ABC1), member 1 [K05641]
* PTK2 (138382002): focal adhesion kinase 1 [K05725; EC 2.7.10.2]
* BCAR1 (138373924): breast cancer anti-estrogen resistance 1 [K05726]
* ATP2A3 (138391945): P-type Ca2+ transporter type 2A [K05853; EC 7.2.2.10]
* ATP2A1 (138394593): P-type Ca2+ transporter type 2A [K05853; EC 7.2.2.10]
* ATP2A2 (138401763): P-type Ca2+ transporter type 2A [K05853; EC 7.2.2.10]
* CREB1 (138383111): cyclic AMP-responsive element-binding protein 1 [K05870]
* ADAM17 (138400260): disintegrin and metalloproteinase domain-containing protein 17 [K06059; EC 3.4.24.86]
* PLA2G15 (138373751): lysophospholipase III [K06129; EC 3.1.1.5]
* CD47 (138386267): CD47 antigen (Rh-related antigen, integrin-associated signal transducer) [K06266]
* ITGAV (138397425): integrin alpha V [K06487]
* 138380615: integrin beta 3 [K06493]
* ITGB3 (138391685): integrin beta 3 [K06493]
* BSG (138391542): basigin [K06535]
* ITGB5 (138386352): integrin beta 5 [K06588]
* ADAM10 (138392554): disintegrin and metalloproteinase domain-containing protein 10 [K06704; EC 3.4.24.81]
* ADAM9 (138393797): disintegrin and metalloproteinase domain-containing protein 9 [K06834; EC 3.4.24.-]
* PTPN11 (138401445): tyrosine-protein phosphatase non-receptor type 11 [K07293; EC 3.1.3.48]
* SLC2A1 (138389442): MFS transporter, SP family, solute carrier family 2 (facilitated glucose transporter), member 1 [K07299]
* RAB14 (138388479): Ras-related protein Rab-14 [K07881]
* RAB5A (138386712): Ras-related protein Rab-5A [K07887]
* RAB5B (138397502): Ras-related protein Rab-5B [K07888]
* RAB5C (138391599): Ras-related protein Rab-5C [K07889]
* RAB7A (138402044): Ras-related protein Rab-7A [K07897; EC 3.6.5.2]
* RAB7B (138375603): Ras-related protein Rab-7B [K07898]
* RAB17 (138381684): Ras-related protein Rab-17 [K07909]
* CALR (138389350): calreticulin [K08057]
* 138390281: calreticulin [K08057]
* 138390886: MFS transporter, MCT family, solute carrier family 16 (monocarboxylic acid transporters), member 1 [K08179]
* SLC16A1 (138390887): MFS transporter, MCT family, solute carrier family 16 (monocarboxylic acid transporters), member 1 [K08179]
* HIF1A (138380665): hypoxia-inducible factor 1 alpha [K08268]
* RXRA (138388547): retinoid X receptor alpha [K08524]
* PPARG (138392975): peroxisome proliferator-activated receptor gamma [K08530]
* NR1H2 (138374517): liver X receptor beta [K08535]
* NR1H3 (138385270): liver X receptor alpha [K08536]
* CPT1A (138385392): carnitine O-palmitoyltransferase 1, liver isoform [K08765; EC 2.3.1.21]
* ARNT (138390842): aryl hydrocarbon receptor nuclear translocator [K09097]
* CEBPB (138400575): CCAAT/enhancer binding protein (C/EBP), beta [K10048]
* CH25H (138376419): cholesterol 25-hydroxylase [K10223; EC 1.14.99.38]
* PTGS2 (138375667): prostaglandin-endoperoxide synthase 2 [K11987; EC 1.14.99.1]
* ELMO1 (138376890): engulfment and cell motility protein 1 [K12366]
* SGK1 (138395169): serum/glucocorticoid-regulated kinase 1 [K13302; EC 2.7.11.1]
* TGFB1 (138374428): transforming growth factor beta-1 [K13375]
* DOCK1 (138376485): dedicator of cytokinesis protein 1 [K13708]
* ATP8A1 (138374855): phospholipid-transporting ATPase [K14802; EC 7.6.2.1]
* 138382480: phospholipid-transporting ATPase [K14802; EC 7.6.2.1]
* ATP8A2 (138382804): phospholipid-transporting ATPase [K14802; EC 7.6.2.1]
* PLA2G6 (138397536): calcium-independent phospholipase A2 [K16343; EC 3.1.1.4]
* THBS1 (138393562): thrombospondin 1 [K16857]
* MFGE8 (138381472): lactadherin [K17253]
* NFATC2 (138400739): nuclear factor of activated T-cells, cytoplasmic 2 [K17332]
* NFATC3 (138373748): nuclear factor of activated T-cells, cytoplasmic 3 [K17333]
* NFATC4 (138378455): nuclear factor of activated T-cells, cytoplasmic 4 [K17334]
* DNMT3A (138400143): DNA (cytosine-5)-methyltransferase 3 [K17398; EC 2.1.1.37]
* STAB2 (138396947): stabilin-2 [K19013]
* STAB1 (138388215): stabilin-1 [K19020]
* ANO5 (138384909): anoctamin-5 [K19480]
* ANO3 (138385230): anoctamin-3 [K19498]
* ANO4 (138396581): anoctamin-4 [K19499]
* ANO6 (138396244): anoctamin-6 [K19500]
* 138390248: anoctamin-7 [K19501]
* 138384745: anoctamin-9 [K19503]
* CPT1B (138396238): carnitine O-palmitoyltransferase 1, muscle isoform [K19523; EC 2.3.1.21]
* CPT1C (138374667): carnitine O-palmitoyltransferase 1, brain isoform [K19524; EC 2.3.1.21]
* AGER (138395837): receptor for advanced glycosylation end products [K19722]
* TGFBRAP1 (138399728): vacuolar protein sorting-associated protein 3 [K20177]
* VPS8 (138386427): vacuolar protein sorting-associated protein 8 [K20178]
* VPS11 (138383780): vacuolar protein sorting-associated protein 11 [K20179]
* VPS16 (138401217): vacuolar protein sorting-associated protein 16 [K20180]
* VPS18 (138376859): vacuolar protein sorting-associated protein 18 [K20181]
* VPS33A (138401385): vacuolar protein sorting-associated protein 33A [K20182]
* VPS39 (138393276): Vam6/Vps39-like protein vacuolar protein sorting-associated protein 39 [K20183]
* VPS41 (138377546): vacuolar protein sorting-associated protein 41 [K20184]
* HAVCR2 (138392998): hepatitis A virus cellular receptor 2 [K20414]
* SLC66A1 (138389196): solute carrier family 66 (lysosomal lysine-arginine transporter), member 1 [K23678]
* MEGF11 (138375189): multiple epidermal growth factor-like domains protein 10/11 [K24068]
* MEGF10 (138398060): multiple epidermal growth factor-like domains protein 10/11 [K24068]
* SCARF1 (138391980): scavenger receptor class F member 1 [K24318]
* XKR9 (138381825): XK-related protein 9 [K26814]
* ATP11C (138377896): phospholipid-transporting ATPase [K26934; EC 7.6.2.1]
* ATP11A (138382936): phospholipid-transporting ATPase [K26934; EC 7.6.2.1]
* ATP11B (138386455): phospholipid-transporting ATPase [K26934; EC 7.6.2.1]
* CDC50B (138380663): cell cycle control protein 50 [K26935]
* 138385709: cell cycle control protein 50 [K26935]
* CDC50A (138395909): cell cycle control protein 50 [K26935]
* TIMD4 (138393181): T-cell immunoglobulin and mucin domain-containing protein 4 [K26936]

The pathway described above: Efferocytosis - Eulemur rufifrons (Bennett's brown lemur)
KEGG pathway eruf04148
Class: Cellular Processes > Transport and catabolism
